Organism: Clostridium tarantellae. Proteins placed by automatic annotation (unreviewed entries).

Member: N-acetylglucosaminyldiphosphoundecaprenol N-acetyl-beta-D-mannosaminyltransferase (EC 2.4.1.187). Genes: GBZ86_10740 (A0A6I1ML53)
  UDP-N-acetyl-alpha-D-mannosamine + N-acetyl-alpha-D-glucosaminyl-di-trans,octa-cis-undecaprenyl diphosphate = N-acetyl-beta-D-mannosaminyl-(1->4)-N-acetyl-alpha-D-glucosaminyl di-trans,octa-cis-undecaprenyl diphosphate + UDP + H(+) [RHEA:16053]

Pathway: teichoic acid biosynthesis (cell wall biogenesis) in Clostridium tarantellae.
